Pathway: Glycine, serine and threonine metabolism - Acinetobacter nosocomialis
KEGG pathway ano00260
Organism: Acinetobacter nosocomialis (Prokaryotes > Bacteria > other Gammaproteobacteria > Acinetobacter)
Projected from a reference pathway through KEGG orthologs, so not all of it need apply to this organism.
Class: Metabolism > Amino acid metabolism

[Threonine biosynthesis, aspartate => homoserine => threonine (module M00018, complete in this genome)]
Step 1: L-Aspartate => 4-Phospho-L-aspartate. ATP + L-Aspartate <=> ADP + 4-Phospho-L-aspartate (R00480, EC 2.7.2.4). Catalysed by aspartate kinase: RR32_12450.
Step 2: 4-Phospho-L-aspartate => L-Aspartate 4-semialdehyde. L-Aspartate 4-semialdehyde + Orthophosphate + NADP+ <=> 4-Phospho-L-aspartate + NADPH + H+ (R02291, EC 1.2.1.11). Catalysed by aspartate-semialdehyde dehydrogenase: RR32_15915.
Step 3: L-Aspartate 4-semialdehyde <=> L-Homoserine. L-Homoserine + NAD+ <=> L-Aspartate 4-semialdehyde + NADH + H+ (R01773, EC 1.1.1.3). Catalysed by homoserine dehydrogenase: RR32_09450, RR32_16865. Alternatively: L-Homoserine + NADP+ <=> L-Aspartate 4-semialdehyde + NADPH + H+ (R01775, EC 1.1.1.3). Catalysed by homoserine dehydrogenase: RR32_09450, RR32_16865.
Step 4: L-Homoserine => O-Phospho-L-homoserine. ATP + L-Homoserine <=> ADP + O-Phospho-L-homoserine (R01771, EC 2.7.1.39). Catalysed by phosphoserine / homoserine phosphotransferase: RR32_03525; homoserine kinase type II: RR32_01300.
Step 5: O-Phospho-L-homoserine => L-Threonine. O-Phospho-L-homoserine + H2O <=> L-Threonine + Orthophosphate (R01466, EC 4.2.3.1). Catalysed by threonine synthase: RR32_16870.

[Serine biosynthesis, glycerate-3P => serine (module M00020, complete in this genome)]
Step 1: 3-Phospho-D-glycerate <=> 3-Phosphonooxypyruvate. 3-Phospho-D-glycerate + NAD+ <=> 3-Phosphonooxypyruvate + NADH + H+ (R01513, EC 1.1.1.95). Catalysed by D-3-phosphoglycerate dehydrogenase / 2-oxoglutarate reductase: RR32_01820.
Step 2: 3-Phosphonooxypyruvate <=> O-Phospho-L-serine. O-Phospho-L-serine + 2-Oxoglutarate <=> 3-Phosphonooxypyruvate + L-Glutamate (R04173, EC 2.6.1.52). Catalysed by phosphoserine aminotransferase: RR32_04700.
Step 3: O-Phospho-L-serine => L-Serine. O-Phospho-L-serine + H2O <=> L-Serine + Orthophosphate (R00582, EC 3.1.3.3). Catalysed by phosphoserine phosphatase: RR32_00470; phosphoserine / homoserine phosphotransferase: RR32_03525.

[Betaine biosynthesis, choline => betaine (module M00555, complete in this genome)]
Step 1: Choline => Betaine aldehyde. Choline + Acceptor <=> Betaine aldehyde + Reduced acceptor (R01025, EC 1.1.99.1). Catalysed by choline dehydrogenase: RR32_13510.
Step 2: Betaine aldehyde => Betaine. Betaine aldehyde + NAD+ + H2O <=> Betaine + NADH + 2 H+ (R02565, EC 1.2.1.8). Catalysed by betaine-aldehyde dehydrogenase: RR32_12690, RR32_13505. Alternatively: Betaine aldehyde + NADP+ + H2O <=> Betaine + NADPH + 2 H+ (R02566, EC 1.2.1.8). Catalysed by betaine-aldehyde dehydrogenase: RR32_12690, RR32_13505.

[Further reactions]
* L-Aspartate 4-semialdehyde => L-2,4-Diaminobutanoate. L-Glutamate + L-Aspartate 4-semialdehyde <=> 2-Oxoglutarate + L-2,4-Diaminobutanoate (R06977, EC 2.6.1.76). Catalysed by diaminobutyrate-2-oxoglutarate transaminase: RR32_05355.
* Glycine <=> L-Serine. 5,10-Methylenetetrahydrofolate + Glycine + H2O <=> Tetrahydrofolate + L-Serine (R00945, EC 2.1.2.1). Catalysed by glycine hydroxymethyltransferase: glyA (RR32_06075).
* L-Serine => Pyruvate. L-Serine <=> Pyruvate + Ammonia (R00220, EC 4.3.1.17, 4.3.1.19). Catalysed by L-serine dehydratase: RR32_11390; threonine dehydratase: RR32_03435, RR32_08275.
* Dihydrolipoylprotein => Lipoylprotein. Dihydrolipoylprotein + NAD+ <=> Lipoylprotein + NADH + H+ (R03815, EC 1.8.1.4). Catalysed by dihydrolipoyl dehydrogenase: RR32_02730, RR32_03975, RR32_09490.
* L-2,4-Diaminobutanoate => 1,3-Diaminopropane. L-2,4-Diaminobutanoate <=> 1,3-Diaminopropane + CO2 (R07650, EC 4.1.1.86). Catalysed by L-2,4-diaminobutyrate decarboxylase: RR32_05360.
* Creatine => Sarcosine. Creatine + H2O <=> Sarcosine + Urea (R01566, EC 3.5.3.3). Catalysed by creatinase: RR32_18285.
* L-Allothreonine => L-2-Amino-3-oxobutanoic acid. L-Allothreonine + NADP+ <=> L-2-Amino-3-oxobutanoic acid + NADPH + H+ (R10851, EC 1.1.1.381). Catalysed by 3-hydroxy acid dehydrogenase / malonic semialdehyde reductase: RR32_05060.
* L-Threonine => 2-Oxobutanoate. L-Threonine <=> 2-Oxobutanoate + Ammonia (R00996, EC 4.3.1.19). Catalysed by threonine dehydratase: RR32_03435, RR32_08275.
* L-Serine <=> D-Serine (R00589, EC 5.1.1.10). Catalysed by amino-acid racemase: RR32_06775.
* D-Serine <=> Pyruvate. D-Serine <=> Pyruvate + Ammonia (R00221, EC 4.3.1.18). Catalysed by D-serine dehydratase: RR32_13285.
* L-Serine => Phosphatidylserine. CDP-diacylglycerol + L-Serine <=> CMP + Phosphatidylserine (R01800, EC 2.7.8.8). Catalysed by CDP-diacylglycerol---serine O-phosphatidyltransferase: RR32_02510.
* L-Serine => L-Tryptophan. L-Serine + Indoleglycerol phosphate <=> L-Tryptophan + D-Glyceraldehyde 3-phosphate + H2O (R02722, EC 4.2.1.20). Catalysed by tryptophan synthase alpha chain: RR32_03040; tryptophan synthase beta chain: RR32_03010, RR32_09540.
* D-Glycerate <=> Hydroxypyruvate. D-Glycerate + NAD+ <=> Hydroxypyruvate + NADH + H+ (R01388, EC 1.1.1.81). Catalysed by glyoxylate/hydroxypyruvate/2-ketogluconate reductase: RR32_06385.
* D-Glycerate <=> Hydroxypyruvate. D-Glycerate + NADP+ <=> Hydroxypyruvate + NADPH + H+ (R01392, EC 1.1.1.79, 1.1.1.81). Catalysed by glyoxylate/hydroxypyruvate/2-ketogluconate reductase: RR32_06385.
* D-Glycerate => 2-Phospho-D-glycerate. D-Glycerate + ATP <=> 2-Phospho-D-glycerate + ADP (R08572, EC 2.7.1.165). Catalysed by glycerate 2-kinase: RR32_04550.
* 2-Phospho-D-glycerate <=> 3-Phospho-D-glycerate (R01518, EC 5.4.2.12). Catalysed by 2,3-bisphosphoglycerate-independent phosphoglycerate mutase: RR32_16900.

[Other genes on the map]
* RR32_10230: glycine cleavage system protein H [K02437]

[Modules complete in this genome]
* Serine biosynthesis, glycerate-3P => serine (M00020)
* Threonine biosynthesis, aspartate => homoserine => threonine (M00018)
* Betaine biosynthesis, choline => betaine (M00555)
